MapMan bin: RNA biosynthesis > transcriptional regulation > transcription factor (SRS)
Species: Selaginella moellendorffii
Database: MapMan bin assignment (PLAZA 5.0)
Identifier: 15.5.45
Parent bin: RNA biosynthesis > transcriptional regulation

Genes assigned to this bin (4):
- SMO137G0218
- SMO165G0041
- SMO144G0112
- SMO118G0328
